Organism: Streptomyces subrutilus. Proteins placed by automatic annotation (unreviewed entries).

Sub-pathway: S-adenosyl-L-methionine from L-methionine
Step 1 of 1: methionine adenosyltransferase (EC 2.5.1.6). Genes: metK (BGK67_33205, A0A1E5P073), metK (CP968_00465, A0A5P2UCQ3), metK (CP968_27225, A0A5P2UT96)
  L-methionine + ATP + H2O = S-adenosyl-L-methionine + phosphate + diphosphate [RHEA:21080]

Pathway: S-adenosyl-L-methionine biosynthesis (amino-acid biosynthesis) in Streptomyces subrutilus.
